AGORA2 Paenibacillus barengoltzii G22: Urea cycle
Organism: Paenibacillus barengoltzii G22
7 reactions and 8 genes.
Reactions are grouped by the subsystem they have in other AGORA2 strains.

reaction | equation | compartment | EC | gene rule | PMID
ACGS: N-acetylglutamate synthase | Acetyl-CoA + L-glutamate => N-acetyl-L-glutamate(2-) + CoA + H+ | cytoplasm | 2.3.1.1 | 1235795.3.3694_19_1.peg or 1235795.3.3694_19_1.peg or 1235795.3.807_1.peg | -
ACODAr: Acetylornithine deacetylase, reversible | N(2)-acetyl-L-ornithine + H2O <=> Acetate + Ornithine | cytoplasm | 3.5.1.14, 3.5.1.16 | 1235795.3.3185_8.peg or 1235795.3.3692_8.peg | -
OCBT: ornithine carbamoyltransferase | Carbamoyl phosphate + Ornithine <=> L-citrulline + H+ + phosphate | cytoplasm | 2.1.3.3 | 1235795.3.3691_21.peg | -
ORNDC: Ornithine Decarboxylase | H+ + Ornithine => CO2 + Putrescine | cytoplasm | 4.1.1.17 | g.31355.CDS.1182 | -
SPMS: Spermidine Synthase | S-Adenosylmethioninamine + Putrescine => 5-Methylthioadenosine + H+ + Spermidine | cytoplasm | 2.5.1.16 | g.31355.CDS.4098 | -
AGPR: N-acetyl-g-glutamyl-phosphate reductase | 2-acetamido-5-oxopentanoate + NADP+ + phosphate <=> N-acetyl-L-gamma-glutamyl phosphate(3-) + H+ + NADPH | cytoplasm | 1.2.1.38 | 1235795.3.3693_5.peg | -
G5SADs: L-Glutamate 5-Semialdehyde Dehydratase (Spontaneous) | L-Glutamate 5-semialdehyde => 1-Pyrroline-5-carboxylate + H2O + H+ | cytoplasm | - | - | -

Genes: 1235795.3.3694_19_1.peg, 1235795.3.807_1.peg, 1235795.3.3185_8.peg, 1235795.3.3692_8.peg, 1235795.3.3693_5.peg, 1235795.3.3691_21.peg, g.31355.CDS.1182, g.31355.CDS.4098